AGORA2 Klebsiella oxytoca CAV1335: Respiration
Organism: Klebsiella oxytoca CAV1335
24 reactions and 13 genes.
Reactions are grouped by the subsystem they have in other AGORA2 strains.

1. ATP synthase (four protons for one ATP), periplasmatic (ATPS4pp)
   ADP [cytoplasm] + 4 H+ [periplasm] + phosphate [cytoplasm] => ATP [cytoplasm] + H2O [cytoplasm] + 3 H+ [cytoplasm]

2. cytochrome oxidase bd (ubiquinol-8: 2 protons), periplasmatic (CYTBDpp)
   2 H+ [cytoplasm] + 0.5 O2 [cytoplasm] + Ubiquinol-8 [cytoplasm] => H2O [cytoplasm] + 2 H+ [periplasm] + Ubiquinone-8 [cytoplasm]

3. formate dehydrogenase (quinone-8: 2 protons), periplasmatic (FDH2pp)
   Formate [cytoplasm] + 3 H+ [cytoplasm] + Ubiquinone-8 [cytoplasm] => CO2 [cytoplasm] + 2 H+ [periplasm] + Ubiquinol-8 [cytoplasm]

4. FMNH2-dependent monooxygenase (FDMO), EC 1.14.14.5
   Reduced FMN + Isethionic acid + O2 => FMN + glycolaldehyde + H2O + H+ + Sulfite  (cytoplasm)
   Genes: Klebsiella_oxytoca_CAV1335__.RAST.CDS.112 or Klebsiella_oxytoca_CAV1335__.RAST.CDS.4730
   MetaNetX MNXR82815

5. FMNH2-dependent monooxygenase (methanesulfonate) (FDMO2), EC 1.14.14.34, 1.14.14.5, 1.14.14.
   Reduced FMN + methanesulfonate + O2 => formaldehyde + FMN + H2O + H+ + Sulfite  (cytoplasm)
   Genes: Klebsiella_oxytoca_CAV1335__.RAST.CDS.4730 or Klebsiella_oxytoca_CAV1335__.RAST.CDS.112
   MetaNetX MNXR82816

6. FMNH2-dependent monooxygenase (ethanesulfonate) (FDMO3)
   ethanesulfonate + Reduced FMN + O2 => Acetaldehyde + FMN + H2O + H+ + Sulfite  (cytoplasm)
   Genes: Klebsiella_oxytoca_CAV1335__.RAST.CDS.112 or Klebsiella_oxytoca_CAV1335__.RAST.CDS.4730
   MetaNetX MNXR82817

7. FMNH2-dependent monooxygenase (butanesulfonate) (FDMO4), EC 1.14.14.5
   butanesulfonate + Reduced FMN + O2 => Butanal + FMN + H2O + H+ + Sulfite  (cytoplasm)
   Genes: Klebsiella_oxytoca_CAV1335__.RAST.CDS.4730 or Klebsiella_oxytoca_CAV1335__.RAST.CDS.112
   MetaNetX MNXR82818

8. FMN-dependent monooxygenase (hexanesulfonate) (FDMO5)
   Reduced FMN + hexanesulfonate + O2 => FMN + H2O + H+ + hexanal + Sulfite  (cytoplasm)
   Genes: Klebsiella_oxytoca_CAV1335__.RAST.CDS.4730 or Klebsiella_oxytoca_CAV1335__.RAST.CDS.112
   MetaNetX MNXR94327

9. FMNH2-dependent monooxygenase (sulfoacetate) (FDMO6)
   Reduced FMN + O2 + sulfoacetate => FMN + glyoxylate + H2O + H+ + Sulfite  (cytoplasm)
   Genes: Klebsiella_oxytoca_CAV1335__.RAST.CDS.112 or Klebsiella_oxytoca_CAV1335__.RAST.CDS.4730
   MetaNetX MNXR82820

10. frdo (FRDO), EC 1.18.1.2
   Reduced ferredoxin + NADP+ => Oxidized ferredoxin + H+ + NADPH  (cytoplasm)
   Genes: Klebsiella_oxytoca_CAV1335__.RAST.CDS.3677

11. hydrogenase (ubiquinone-8: 2 protons), periplasmatic (HYD1pp)
   Hydrogen [cytoplasm] + 2 H+ [cytoplasm] + Ubiquinone-8 [cytoplasm] => 2 H+ [periplasm] + Ubiquinol-8 [cytoplasm]

12. NADH dehydrogenase (ubiquinone-8 ) (NADH5), EC 1.6.5.3
   H+ + NADH + Ubiquinone-8 => NAD+ + Ubiquinol-8  (cytoplasm)
   Genes: Klebsiella_oxytoca_CAV1335__.RAST.CDS.1244
   MetaNetX MNXR83430

13. NADH dehydrogenase (ubiquinone-8 & 3.5 protons), periplasmatic (NADH6pp)
   4.5 H+ [cytoplasm] + NADH [cytoplasm] + Ubiquinone-8 [cytoplasm] => 3.5 H+ [periplasm] + NAD+ [cytoplasm] + Ubiquinol-8 [cytoplasm]

14. Nitrate reductase (Ubiquinol-8), periplasmatic (NO3R1pp)
   2 H+ [cytoplasm] + Nitrate [cytoplasm] + Ubiquinol-8 [cytoplasm] => H2O [cytoplasm] + 2 H+ [periplasm] + Nitrite [cytoplasm] + Ubiquinone-8 [cytoplasm]

15. nitrite Reductase (NADH) (NTRIR2x), EC 1.7.1.15
   5 H+ + 3 NADH + Nitrite => 2 H2O + 3 NAD+ + Ammonium  (cytoplasm)
   Genes: Klebsiella_oxytoca_CAV1335__.RAST.CDS.3954 and (Klebsiella_oxytoca_CAV1335__.RAST.CDS.3955 or Klebsiella_oxytoca_CAV1335__.RAST.CDS.14) and Klebsiella_oxytoca_CAV1335__.RAST.CDS.15
   MetaNetX MNXR83471

16. Nitrite reductase (NADP) (NTRIR2y), EC 1.7.1.4
   5 H+ + 3 NADPH + Nitrite => 2 H2O + 3 NADP+ + Ammonium  (cytoplasm)
   Genes: Klebsiella_oxytoca_CAV1335__.RAST.CDS.3955 or Klebsiella_oxytoca_CAV1335__.RAST.CDS.14 or Klebsiella_oxytoca_CAV1335__.RAST.CDS.3954
   MetaNetX MNXR83472

17. cytochrome oxidase bd (menaquinol-8: 2 protons), periplasmatic (CYTBD2pp)
   2 H+ [cytoplasm] + Menaquinol 8 [cytoplasm] + 0.5 O2 [cytoplasm] => H2O [cytoplasm] + 2 H+ [periplasm] + Menaquinone 8 [cytoplasm]

18. NADH dehydrogenase (menaquinone-8 & 0 protons) (NADH10), EC 1.6.5.3
   H+ + Menaquinone 8 + NADH => Menaquinol 8 + NAD+  (cytoplasm)
   Genes: Klebsiella_oxytoca_CAV1335__.RAST.CDS.1244
   MetaNetX MNXR83428

19. Dimethyl sulfoxide reductase (Menaquinol 8) (DMSOR1), EC 1.8.5.3
   Dimethyl sulfoxide + Menaquinol 8 => Dimethyl sulfide + H2O + Menaquinone 8  (cytoplasm)
   Genes: Klebsiella_oxytoca_CAV1335__.RAST.CDS.1523 and (Klebsiella_oxytoca_CAV1335__.RAST.CDS.1521 or Klebsiella_oxytoca_CAV1335__.RAST.CDS.330) and (Klebsiella_oxytoca_CAV1335__.RAST.CDS.331 or Klebsiella_oxytoca_CAV1335__.RAST.CDS.1522)
   MetaNetX MNXR26703

20. Nitrate reductase (Menaquinol-8), periplasmatic (NO3R2pp)
   2 H+ [cytoplasm] + Menaquinol 8 [cytoplasm] + Nitrate [cytoplasm] => H2O [cytoplasm] + 2 H+ [periplasm] + Menaquinone 8 [cytoplasm] + Nitrite [cytoplasm]

21. Trimethylamine N-oxide reductase (menaquinol 8) (TMAOR1), EC 1.6.6.9
   H+ + Menaquinol 8 + Trimethylamine N-oxide => H2O + Menaquinone 8 + trimethylamine  (cytoplasm)
   Genes: (Klebsiella_oxytoca_CAV1335__.RAST.CDS.330 or Klebsiella_oxytoca_CAV1335__.RAST.CDS.1521) and Klebsiella_oxytoca_CAV1335__.RAST.CDS.1523 and (Klebsiella_oxytoca_CAV1335__.RAST.CDS.1522 or Klebsiella_oxytoca_CAV1335__.RAST.CDS.331)
   MetaNetX MNXR26708

22. Dimethyl sulfoxide reductase (Demethylmenaquinol 8) (DMSOR2), EC 1.8.5.3
   2-Demethylmenaquinol 8 + Dimethyl sulfoxide => 2-Demethylmenaquinone 8 + Dimethyl sulfide + H2O  (cytoplasm)
   Genes: Klebsiella_oxytoca_CAV1335__.RAST.CDS.1523 and (Klebsiella_oxytoca_CAV1335__.RAST.CDS.1521 or Klebsiella_oxytoca_CAV1335__.RAST.CDS.330) and (Klebsiella_oxytoca_CAV1335__.RAST.CDS.331 or Klebsiella_oxytoca_CAV1335__.RAST.CDS.1522)
   MetaNetX MNXR26772

23. NADH dehydrogenase (demethylmenaquinone-8 & 0 protons) (NADH9), EC 1.6.5.3
   2-Demethylmenaquinone 8 + H+ + NADH => 2-Demethylmenaquinol 8 + NAD+  (cytoplasm)
   Genes: Klebsiella_oxytoca_CAV1335__.RAST.CDS.1244
   MetaNetX MNXR26765

24. Trimethylamine N-oxide reductase (demethylmenaquinol 8) (TMAOR2), EC 1.6.6.9
   2-Demethylmenaquinol 8 + H+ + Trimethylamine N-oxide => 2-Demethylmenaquinone 8 + H2O + trimethylamine  (cytoplasm)
   Genes: (Klebsiella_oxytoca_CAV1335__.RAST.CDS.1521 or Klebsiella_oxytoca_CAV1335__.RAST.CDS.330) and Klebsiella_oxytoca_CAV1335__.RAST.CDS.1523 and (Klebsiella_oxytoca_CAV1335__.RAST.CDS.331 or Klebsiella_oxytoca_CAV1335__.RAST.CDS.1522)
   MetaNetX MNXR26771

Genes: Klebsiella_oxytoca_CAV1335__.RAST.CDS.1523, Klebsiella_oxytoca_CAV1335__.RAST.CDS.1521, Klebsiella_oxytoca_CAV1335__.RAST.CDS.330, Klebsiella_oxytoca_CAV1335__.RAST.CDS.331, Klebsiella_oxytoca_CAV1335__.RAST.CDS.1522, Klebsiella_oxytoca_CAV1335__.RAST.CDS.112, Klebsiella_oxytoca_CAV1335__.RAST.CDS.4730, Klebsiella_oxytoca_CAV1335__.RAST.CDS.3677, Klebsiella_oxytoca_CAV1335__.RAST.CDS.1244, Klebsiella_oxytoca_CAV1335__.RAST.CDS.3954, Klebsiella_oxytoca_CAV1335__.RAST.CDS.3955, Klebsiella_oxytoca_CAV1335__.RAST.CDS.14, Klebsiella_oxytoca_CAV1335__.RAST.CDS.15